A KEGG organism pathway
Organism: Prionailurus viverrinus (fishing cat) (Eukaryotes > Animals > Mammals > Carnivora)
The steps and any description are KEGG's general ones. This genome's genes are matched to them by orthology.

## Interactions and regulation (reference wiring, genes placed by orthology)
  PDGFRA activates PIK3CD group (PIK3CD, PIK3CB, PIK3CA, PIK3R2, PIK3R1, PIK3R3) and GRB2.
  GRB2 activates SOS1/SOS2.
  SOS1/SOS2 activates HRAS/KRAS/NRAS.
  HRAS/KRAS/NRAS activates RAF1.
  RAF1 activates MAP2K1/MAP2K2 by phosphorylation.
  MAP2K1/MAP2K2 activates MAPK1/MAPK3 by phosphorylation.
  MAPK1/MAPK3 activates ELK1 and SP1.
  PIK3CD group activates Phosphatidylinositol-3,4,5-trisphosphate.
  Phosphatidylinositol-3,4,5-trisphosphate activates AKT2/AKT3/AKT1.
  AKT2/AKT3/AKT1 activates IKBKG/CHUK/IKBKB by phosphorylation.
  AKT2/AKT3/AKT1 inhibits the complex of TSC2 + TSC1.
  The complex of TSC2 + TSC1 inhibits RHEB.
  RHEB activates MTOR.
  MTOR inhibits EIF4EBP1 by phosphorylation.
  MTOR activates RPS6KB2/RPS6KB1 by phosphorylation.
  IKBKG/CHUK/IKBKB indirectly activates NFKB1/RELA.
  EGFR activates GRB2.
  EGFR indirectly activates PIK3CD group.
  TNF activates TNFRSF1A.
  TNFRSF1A activates the complex of RIPK1 + TRADD + TRAF5 + TRAF2.
  The complex of RIPK1 + TRADD + TRAF5 + TRAF2 activates CHUK/IKBKB/IKBKG.
  CHUK/IKBKB/IKBKG phosphorylates NFKBIA.
  NFKBIA dissociates from NFKB1/RELA.
  NFKB1/RELA induces expression of 125151584 [CCL2], CCL5, CXCL8 and IL6.
  The complex of ITGAV + ITGB3 activates SRC.
  SRC activates RAC1/RAC2/RAC3.
  RAC1/RAC2/RAC3 inhibits RHOA.
  CGAS activates Cyclic GMP-AMP.
  Cyclic GMP-AMP activates STING1.
  STING1 activates TBK1.
  TBK1 activates IRF3 by phosphorylation.
  IRF3 induces expression of 125150359 [IFNA] group (125150359 [IFNA], 125150391 [IFNA], 125150421 [IFNA], 125150431 [IFNA], 125150435 [IFNA], 125150749 [IFNA], 125150820 [IFNA]) and 125150775 [IFNB].
  IL1B activates IL1R1.
  IL1R1 indirectly activates CHUK/IKBKB/IKBKG.
  GNB1 group (GNB1, GNB2, GNB3, GNB4, GNB5, GNG2, GNG3, GNG4, GNG5, GNG7, GNG8, GNG10, GNG11, GNG14, GNG12, GNGT1, GNGT2, 125176527 [GNG3]) activates PIK3CD group.
  AKT2/AKT3/AKT1 activates CHUK/IKBKB/IKBKG by phosphorylation.
  GNAQ/GNA11 activates PLCB4 group (PLCB4, PLCB1, PLCB2, PLCB3).
  PLCB4 group activates D-myo-Inositol 1,4,5-trisphosphate and Diacylglycerol.
  D-myo-Inositol 1,4,5-trisphosphate activates ITPR1/ITPR2/ITPR3.
  Calcium cation activates CALM3 group (CALM3, CALM2, CALM1, CALML4, CALML6, 125170921 [CALM], 125171182 [CALM]).
  CALM3 group binds PPP3CB group (PPP3CB, PPP3CC, PPP3CA, PPP3R2, PPP3R1).
  PPP3CB group activates NFATC1 group (NFATC1, NFATC2, NFATC3, NFATC4) by dephosphorylation.
  NFATC1 group induces expression of CXCL8 and PTGS2.
  PTGS2 indirectly activates Prostaglandin E2.
  Prostaglandin E2 activates PTGER1 group (PTGER1, PTGER2, PTGER3, PTGER4).
  PTGER1 group activates GNAS/125161530 [GNAS], GNAI2 group (GNAI2, GNAI1, GNAI3, GNAO1) and GNB1 group.
  PIK3CD group indirectly activates AKT2/AKT3/AKT1.
  AKT2/AKT3/AKT1 inhibits GSK3B.
  GSK3B inhibits CTNNB1.
  CTNNB1 induces expression of CCND1 and MYC.
  GNAI2 group inhibits ADCY1 group (ADCY1, ADCY2, ADCY3, ADCY4, ADCY5, ADCY6, ADCY7, ADCY8, ADCY9).
  ADCY1 group indirectly activates PRKACA/PRKACB.
  PRKACA/PRKACB indirectly activates CTNNB1.
  GNAS/125161530 [GNAS] activates ADCY1 group.
  GNA12/GNA13 activates ARHGEF1 group (ARHGEF1, ARHGEF11, ARHGEF12, AKAP13).
  ARHGEF1 group activates RHOA.
  RHOA activates ROCK1/ROCK2.
  ROCK1/ROCK2 activates CTNNB1.
  IL6 activates IL6R.
  IL6R activates JAK1.
  JAK1 activates STAT3.
  STAT3 induces expression of CCND1, PTGS2 and VEGFA.
  GNB1 group activates PLCB4 group.
  GNB1 group indirectly activates RHOA.
  RHOA indirectly activates MAP2K6.
  MAP2K6 activates MAPK14 group (MAPK14, MAPK13, MAPK12, MAPK11).
  MAPK14 group indirectly activates CREB1 group (CREB1, ATF2, ATF4, CREB3L1, CREB3L2, CREB3, CREB3L4, CREB3L3, CREB5, ATF6B).
  CXCL12 activates CXCR4.
  CXCR4 activates GNB1 group.
  PRKACA/PRKACB activates CREB1 group.
  Calcium cation activates PRKCA/PRKCB/PRKCG.
  PRKCA/PRKCB/PRKCG indirectly activates PTK2B.
  PTK2B activates the complex of PTK2 + CRKL/CRK + BCAR1 + PXN.
  IL10RA/IL10RB activates JAK1.
  The complex of TAP1/TAP2 + TAPBP binds the complex of PDIA3 + CALR.
  The complex of PDIA3 + CALR binds 125160364 [MHC1] group (125160364 [MHC1], 125165316 [MHC1], 125165372 [MHC1], 125166131 [MHC1], 125166132 [MHC1], 125166134 [MHC1], 125166135 [MHC1], 125166136 [MHC1], 125166137 [MHC1]).
  125160364 [MHC1] group binds B2M.
  125150882 [CDKN2A] inhibits MDM2.
  MDM2 inhibits TP53.
  TP53 induces expression of CDKN1A.
  CDKN1A inhibits the complex of CDK4/CDK6 + CCND1.
  The complex of CDK4/CDK6 + CCND1 phosphorylates RB1.
  RB1 dissociates from E2F1/E2F2/E2F3.
  CCL5 activates 125160825 [CCR1]/125161326 [CCR3]/125160295 [CCR5].
  125150882 [CDKN2A] inhibits the complex of CDK4/CDK6 + CCND1.
  TNFRSF1A binds TRADD.
  TRADD activates FADD.
  FADD activates CASP8.
  CASP8 activates BID and CASP3.
  BID activates BAX and BAK1.
  BAK1 activates 125150988 [CYC] group (125150988 [CYC], 125161133 [CYC], 125169849 [CYC], 125170217 [CYC], 125171605 [CYC], 125175154 [CYC]).
  125150988 [CYC] group activates CASP9.
  CASP9 activates CASP3.
  BAX activates 125150988 [CYC] group.
  FASLG activates FAS.
  FAS activates FADD.

## Genes
  PIK3CD (125172980): phosphatidylinositol 4,5-bisphosphate 3-kinase catalytic subunit delta isoform isoform X1 [K00922; EC 2.7.1.153]
  PIK3CB (125174838): phosphatidylinositol 4,5-bisphosphate 3-kinase catalytic subunit beta isoform [K00922; EC 2.7.1.153]
  PIK3CA (125175184): phosphatidylinositol 4,5-bisphosphate 3-kinase catalytic subunit alpha isoform [K00922; EC 2.7.1.153]
  CDK4 (125170174): cyclin-dependent kinase 4 isoform X1 [K02089; EC 2.7.11.22]
  CDK6 (125161240): cyclin-dependent kinase 6 [K02091; EC 2.7.11.22]
  CTNNB1 (125174795): catenin beta-1 [K02105]
  BAX (125152529): apoptosis regulator BAX [K02159]
  CALM3 (125153015): calmodulin-3 [K02183]
  CALM2 (125162422): calmodulin-2 [K02183]
  CALM1 (125168195): calmodulin-1 [K02183]
  CALML4 (125168883): LOW QUALITY PROTEIN: calmodulin-like protein 4 [K02183]
  125170921: calmodulin-like [K02183]
  125171182: calmodulin-like protein 3 [K02183]
  CALML6 (125174053): LOW QUALITY PROTEIN: calmodulin-like protein 6 [K02183]
  CASP3 (125163566): caspase-3 isoform X1 [K02187; EC 3.4.22.56]
  FADD (125146980): FAS-associated death domain protein [K02373]
  NFKB1 (125163593): nuclear factor NF-kappa-B p105 subunit isoform X1 [K02580]
  PIK3R2 (125150373): phosphatidylinositol 3-kinase regulatory subunit beta [K02649]
  PIK3R1 (125161995): phosphatidylinositol 3-kinase regulatory subunit alpha isoform X1 [K02649]
  PIK3R3 (125172124): phosphatidylinositol 3-kinase regulatory subunit gamma isoform X1 [K02649]
  PRKCA (125151135): protein kinase C alpha type [K02677; EC 2.7.11.13]
  HRAS (125146782): GTPase HRas isoform X1 [K02833]
  RIPK1 (125166031): receptor-interacting serine/threonine-protein kinase 1 [K02861; EC 2.7.11.1]
  GSK3B (125174815): glycogen synthase kinase-3 beta isoform X1 [K03083; EC 2.7.11.26]
  SOS1 (125161831): son of sevenless homolog 1 isoform X1 [K03099]
  SOS2 (125167677): son of sevenless homolog 2 isoform X1 [K03099]
  TNF (125165327): tumor necrosis factor [K03156]
  TNFRSF1A (125170769): tumor necrosis factor receptor superfamily member 1A [K03158]
  TRADD (125152758): tumor necrosis factor receptor type 1-associated DEATH domain protein isoform X1 [K03171]
  TRAF2 (125150056): TNF receptor-associated factor 2 isoform X1 [K03173; EC 2.3.2.27]
  125160825: C-C chemokine receptor type 1 [K04176]
  125161326: C-C chemokine receptor type 3 [K04178]
  125160295: C-C chemokine receptor type 5 [K04180]
  CXCR4 (125172354): C-X-C chemokine receptor type 4 [K04189]
  PTGER1 (125156347): prostaglandin E2 receptor EP1 subtype [K04258]
  PTGER2 (125168190): prostaglandin E2 receptor EP2 subtype [K04259]
  PTGER3 (125173702): prostaglandin E2 receptor EP3 subtype isoform X1 [K04260]
  PTGER4 (125146668): prostaglandin E2 receptor EP4 subtype [K04261]
  PRKACA (125160305): cAMP-dependent protein kinase catalytic subunit alpha isoform X1 [K04345; EC 2.7.11.11]
  PRKACB (125172461): cAMP-dependent protein kinase catalytic subunit beta isoform X1 [K04345; EC 2.7.11.11]
  GNA12 (125154113): guanine nucleotide-binding protein subunit alpha-12 [K04346]
  GNG14 (125152138): putative guanine nucleotide-binding protein G(I)/G(S)/G(O) subunit gamma-14 [K04347]
  GNG12 (125173040): guanine nucleotide-binding protein G(I)/G(S)/G(O) subunit gamma-12 [K04347]
  PPP3CB (125148291): serine/threonine-protein phosphatase 2B catalytic subunit [K04348; EC 3.1.3.16]
  PPP3CC (125163277): serine/threonine-protein phosphatase 2B catalytic subunit [K04348; EC 3.1.3.16]
  PPP3CA (125163459): serine/threonine-protein phosphatase 2B catalytic subunit [K04348; EC 3.1.3.16]
  EGFR (125160878): epidermal growth factor receptor isoform X1 [K04361; EC 2.7.10.1]
  PDGFRA (125163328): platelet-derived growth factor receptor alpha [K04363; EC 2.7.10.1]
  GRB2 (125151442): growth factor receptor-bound protein 2 [K04364]
  RAF1 (125152491): RAF proto-oncogene serine/threonine-protein kinase isoform X1 [K04366; EC 2.7.11.1]
  MAP2K1 (125167652): dual specificity mitogen-activated protein kinase kinase 1 [K04368; EC 2.7.12.2]
  MAP2K2 (125149335): dual specificity mitogen-activated protein kinase kinase 2 [K04369; EC 2.7.12.2]
  MAPK1 (125149069): mitogen-activated protein kinase 1 [K04371; EC 2.7.11.24]
  MAPK3 (125154521): mitogen-activated protein kinase 3 isoform X1 [K04371; EC 2.7.11.24]
  ATF4 (125169892): cyclic AMP-dependent transcription factor ATF-4 [K04374]
  ELK1 (125157234): ETS domain-containing protein Elk-1 [K04375]
  MYC (125156689): myc proto-oncogene protein [K04377]
  IL1R1 (125162886): interleukin-1 receptor type 1 isoform X1 [K04386]
  FASLG (125154937): tumor necrosis factor ligand superfamily member 6 [K04389]
  FAS (125148091): tumor necrosis factor receptor superfamily member 6 isoform X1 [K04390]
  RAC1 (125154068): ras-related C3 botulinum toxin substrate 1 isoform X1 [K04392]
  CASP8 (125172184): caspase-8 [K04398; EC 3.4.22.61]
  CASP9 (125172087): caspase-9 isoform X1 [K04399; EC 3.4.22.62]
  MAP2K6 (125151813): dual specificity mitogen-activated protein kinase kinase 6 isoform X1 [K04433; EC 2.7.12.2]
  CRKL (125149234): crk-like protein [K04438]
  CRK (125152159): adapter molecule crk isoform X1 [K04438]
  MAPK14 (125165418): mitogen-activated protein kinase 14 isoform X1 [K04441; EC 2.7.11.24]
  MAPK13 (125166301): mitogen-activated protein kinase 13 isoform X1 [K04441; EC 2.7.11.24]
  MAPK12 (125170093): mitogen-activated protein kinase 12 [K04441; EC 2.7.11.24]
  MAPK11 (125170095): mitogen-activated protein kinase 11 [K04441; EC 2.7.11.24]
  NFATC1 (125148866): nuclear factor of activated T-cells, cytoplasmic 1 isoform X1 [K04446]
  ATF2 (125172214): cyclic AMP-dependent transcription factor ATF-2 isoform X1 [K04450]
  TP53 (125151405): cellular tumor antigen p53 [K04451]
  AKT2 (125152911): RAC-beta serine/threonine-protein kinase isoform X1 [K04456; EC 2.7.11.1]
  AKT3 (125155304): RAC-gamma serine/threonine-protein kinase isoform X1 [K04456; EC 2.7.11.1]
  AKT1 (125167750): RAC-alpha serine/threonine-protein kinase [K04456; EC 2.7.11.1]
  CHUK (125147812): inhibitor of nuclear factor kappa-B kinase subunit alpha isoform X1 [K04467; EC 2.7.11.10]
  CCND1 (125176918): G1/S-specific cyclin-D1 [K04503]
  RHOA (125151867): transforming protein RhoA [K04513]
  ROCK1 (125148757): rho-associated protein kinase 1 isoform X1 [K04514; EC 2.7.11.39]
  IL1B (125162335): interleukin-1 beta [K04519]
  GNAO1 (125152540): guanine nucleotide-binding protein G(o) subunit alpha isoform X1 [K04534]
  GNB1 (125174023): guanine nucleotide-binding protein G(I)/G(S)/G(T) subunit beta-1 [K04536]
  GNB2 (125153968): guanine nucleotide-binding protein G(I)/G(S)/G(T) subunit beta-2 [K04537]
  GNB4 (125174748): guanine nucleotide-binding protein subunit beta-4 [K04538]
  GNB5 (125168849): guanine nucleotide-binding protein subunit beta-5 [K04539]
  125176527: guanine nucleotide-binding protein G(I)/G(S)/G(O) subunit gamma-3 [K04540]
  GNG3 (125177104): guanine nucleotide-binding protein G(I)/G(S)/G(O) subunit gamma-3 [K04540]
  GNG4 (125148085): guanine nucleotide-binding protein G(I)/G(S)/G(O) subunit gamma-4 [K04541]
  GNG5 (125173739): guanine nucleotide-binding protein G(I)/G(S)/G(O) subunit gamma-5 [K04542]
  GNG7 (125159625): guanine nucleotide-binding protein G(I)/G(S)/G(O) subunit gamma-7 [K04543]
  GNG8 (125153016): guanine nucleotide-binding protein G(I)/G(S)/G(O) subunit gamma-8 isoform X1 [K04544]
  GNG10 (125150994): guanine nucleotide-binding protein G(I)/G(S)/G(O) subunit gamma-10 [K04545]
  GNG11 (125160271): guanine nucleotide-binding protein G(I)/G(S)/G(O) subunit gamma-11 [K04546]
  GNGT1 (125160270): guanine nucleotide-binding protein G(T) subunit gamma-T1 [K04548]
  GNGT2 (125158487): guanine nucleotide-binding protein G(I)/G(S)/G(O) subunit gamma-T2 [K04549]
  GNAI2 (125157897): guanine nucleotide-binding protein G(i) subunit alpha-2 [K04630]
  GNAI1 (125160707): guanine nucleotide-binding protein G(i) subunit alpha-1 isoform X1 [K04630]
  GNAI3 (125171553): guanine nucleotide-binding protein G(i) subunit alpha-3 [K04630]
  125161530: neuroendocrine secretory protein 55 [K04632]
  GNAS (125161813): guanine nucleotide-binding protein G(s) subunit alpha isoforms XLas isoform X1 [K04632]
  GNAQ (125150317): guanine nucleotide-binding protein G(q) subunit alpha [K04634]
  GNA11 (125155799): guanine nucleotide-binding protein subunit alpha-11 [K04635]
  GNA13 (125151400): guanine nucleotide-binding protein subunit alpha-13 isoform X1 [K04639]
  SP1 (125169758): transcription factor Sp1 [K04684]
  RPS6KB2 (125147134): ribosomal protein S6 kinase beta-2 isoform X1 [K04688; EC 2.7.11.1]
  RPS6KB1 (125151143): ribosomal protein S6 kinase beta-1 isoform X1 [K04688; EC 2.7.11.1]
  STAT3 (125158440): signal transducer and activator of transcription 3 isoform X1 [K04692]
  BID (125169613): BH3-interacting domain death agonist [K04726]
  NFKBIA (125168989): NF-kappa-B inhibitor alpha [K04734]
  RELA (125176511): transcription factor p65 [K04735]
  ITPR1 (125160881): inositol 1,4,5-triphosphate receptor type 1 [K04958]
  ITPR2 (125169550): inositol 1,4,5-triphosphate receptor type 2 [K04959]
  ITPR3 (125165400): inositol 1,4,5-triphosphate receptor type 3 [K04960]
  125172745: C-X-C chemokine receptor type 2 [K05050]
  IL6R (125155265): interleukin-6 receptor subunit alpha [K05055]
  IL10RA (125146662): interleukin 10 receptor alpha [K05134]
  IL10RB (125174664): interleukin 10 receptor beta [K05135]
  IL6 (125152182): interleukin-6 isoform X1 [K05405]
  125152170: C-C motif chemokine 3 [K05408]
  TBK1 (125169650): serine/threonine-protein kinase TBK1 isoform X1 [K05410; EC 2.7.11.10]
  IRF3 (125153270): interferon regulatory factor 3 isoform X1 [K05411]
  125150359: interferon alpha [K05414]
  125150391: interferon alpha [K05414]
  125150421: interferon alpha [K05414]
  125150431: interferon alpha [K05414]
  125150435: interferon alpha [K05414]
  125150749: interferon alpha [K05414]
  125150820: interferon alpha [K05414]
  125150775: interferon beta [K05415]
  VEGFA (125165878): vascular endothelial growth factor A [K05448]
  CX3CL1 (125153470): C-X3-C motif chemokine 1 [K05508]
  TAP1 (125165407): antigen peptide transporter 1 isoform X1 [K05653; EC 7.4.2.14]
  TAP2 (125165406): LOW QUALITY PROTEIN: antigen peptide transporter 2 [K05654; EC 7.4.2.14]
  SRC (125162234): proto-oncogene tyrosine-protein kinase Src [K05704; EC 2.7.10.2]
  PTK2 (125156382): focal adhesion kinase 1 isoform X1 [K05725; EC 2.7.10.2]
  BCAR1 (125153269): breast cancer anti-estrogen resistance protein 1 isoform X1 [K05726]
  PXN (125149468): paxillin isoform X1 [K05760]
  PLCB4 (125162218): 1-phosphatidylinositol 4,5-bisphosphate phosphodiesterase beta-4 isoform X1 [K05858; EC 3.1.4.11]
  PLCB1 (125162435): 1-phosphatidylinositol 4,5-bisphosphate phosphodiesterase beta-1 isoform X1 [K05858; EC 3.1.4.11]
  PLCB2 (125167322): 1-phosphatidylinositol 4,5-bisphosphate phosphodiesterase beta-2 isoform X1 [K05858; EC 3.1.4.11]
  PLCB3 (125177240): 1-phosphatidylinositol 4,5-bisphosphate phosphodiesterase beta-3 isoform X1 [K05858; EC 3.1.4.11]
  CREB1 (125173452): cyclic AMP-responsive element-binding protein 1 isoform X1 [K05870]
  PTK2B (125163560): protein-tyrosine kinase 2-beta isoform X1 [K05871; EC 2.7.10.2]
  PPP3R2 (125150161): serine/threonine-protein phosphatase 2B regulatory subunit [K06268]
  PPP3R1 (125161600): serine/threonine-protein phosphatase 2B regulatory subunit [K06268]
  ITGAV (125172290): integrin alpha-V isoform X1 [K06487]
  ITGB3 (125152049): integrin beta-3 [K06493]
  RB1 (125163349): retinoblastoma-associated protein isoform X1 [K06618]
  E2F3 (125166006): transcription factor E2F3 isoform X1 [K06620]
  125150882: cyclin-dependent kinase inhibitor 2A-like [K06621]
  CDKN1A (125166021): cyclin-dependent kinase inhibitor 1 [K06625]
  MDM2 (125170075): E3 ubiquitin-protein ligase Mdm2 isoform X1 [K06643; EC 2.3.2.27]
  125160364: H-2 class I histocompatibility antigen, Q10 alpha chain-like [K06751]
  125165316: patr class I histocompatibility antigen, A-2 alpha chain-like isoform X1 [K06751]
  125165372: popy Class I histocompatibility antigen, A-1 alpha chain-like isoform X1 [K06751]
  125166131: class I histocompatibility antigen, Gogo-B*0103 alpha chain-like isoform X1 [K06751]
  125166132: DLA class I histocompatibility antigen, A9/A9 alpha chain-like isoform X1 [K06751]
  125166134: LOW QUALITY PROTEIN: DLA class I histocompatibility antigen, A9/A9 alpha chain-like [K06751]
  125166135: BOLA class I histocompatibility antigen, alpha chain BL3-7-like [K06751]
  125166136: class I histocompatibility antigen, Gogo-B*0103 alpha chain-like isoform X1 [K06751]
  125166137: class I histocompatibility antigen, Gogo-B*0101 alpha chain-like isoform X1 [K06751]
  MTOR (125172574): serine/threonine-protein kinase mTOR isoform X1 [K07203; EC 2.7.11.1]
  EIF4EBP1 (125164115): eukaryotic translation initiation factor 4E-binding protein 1 [K07205]
  TSC1 (125150812): hamartin isoform X1 [K07206]
  TSC2 (125154230): tuberin isoform X1 [K07207]
  RHEB (125157619): GTP-binding protein Rheb [K07208]
  IKBKB (125163712): inhibitor of nuclear factor kappa-B kinase subunit beta isoform X1 [K07209; EC 2.7.11.10]
  IKBKG (125159286): NF-kappa-B essential modulator isoform X1 [K07210]
  ARHGEF12 (125176386): rho guanine nucleotide exchange factor 12 isoform X1 [K07532]
  GNB3 (125169798): guanine nucleotide-binding protein G(I)/G(S)/G(T) subunit beta-3 isoform X1 [K07825]
  GNG2 (125167801): guanine nucleotide-binding protein G(I)/G(S)/G(O) subunit gamma-2 [K07826]
  KRAS (125170295): GTPase KRas [K07827]
  NRAS (125171937): GTPase NRas [K07828]
  RAC2 (125170706): ras-related C3 botulinum toxin substrate 2 isoform X1 [K07860]
  RAC3 (125151943): ras-related C3 botulinum toxin substrate 3 isoform X1 [K07861]
  ADCY1 (125160918): adenylate cyclase type 1 [K08041; EC 4.6.1.1]
  ADCY2 (125170902): adenylate cyclase type 2 isoform X1 [K08042; EC 4.6.1.1]
  ADCY3 (125162135): adenylate cyclase type 3 isoform X1 [K08043; EC 4.6.1.1]
  ADCY4 (125167442): adenylate cyclase type 4 isoform X1 [K08044; EC 4.6.1.1]
  ADCY5 (125174584): adenylate cyclase type 5 [K08045; EC 4.6.1.1]
  ADCY6 (125171196): adenylate cyclase type 6 isoform X1 [K08046; EC 4.6.1.1]
  ADCY7 (125153013): adenylate cyclase type 7 isoform X1 [K08047; EC 4.6.1.1]
  ADCY8 (125156381): adenylate cyclase type 8 [K08048; EC 4.6.1.1]
  ADCY9 (125154541): adenylate cyclase type 9 [K08049; EC 4.6.1.1]
  B2M (125167340): beta-2-microglobulin [K08055]
  PDIA3 (125167243): protein disulfide-isomerase A3 [K08056; EC 5.3.4.1]
  CALR (125161119): calreticulin [K08057]
  TAPBP (125165450): tapasin [K08058]
  125150988: cytochrome c-like [K08738]
  125161133: cytochrome c [K08738]
  125169849: cytochrome c-like [K08738]
  125170217: cytochrome c-like isoform X1 [K08738]
  125171605: cytochrome c, testis-specific-like [K08738]
  125175154: cytochrome c-like [K08738]
  CREB5 (125161255): cyclic AMP-responsive element-binding protein 5 isoform X1 [K09047]
  CREB3L1 (125146741): cyclic AMP-responsive element-binding protein 3-like protein 1 [K09048]
  CREB3L2 (125148303): cyclic AMP-responsive element-binding protein 3-like protein 2 isoform X1 [K09048]
  CREB3 (125150367): cyclic AMP-responsive element-binding protein 3 [K09048]
  CREB3L4 (125155795): cyclic AMP-responsive element-binding protein 3-like protein 4 [K09048]
  CREB3L3 (125160384): cyclic AMP-responsive element-binding protein 3-like protein 3 isoform X1 [K09048]
  ATF6B (125166104): cyclic AMP-dependent transcription factor ATF-6 beta isoform X1 [K09049]
  E2F2 (125173475): transcription factor E2F2 isoform X1 [K09389]
  TRAF5 (125155205): TNF receptor-associated factor 5 [K09849]
  CXCL8 (125163304): interleukin-8 [K10030]
  CXCL12 (125147958): stromal cell-derived factor 1 isoform X1 [K10031]
  JAK1 (125173198): tyrosine-protein kinase JAK1 [K11217; EC 2.7.10.2]
  PTGS2 (125155837): prostaglandin G/H synthase 2 [K11987; EC 1.14.99.1]
  ARHGEF1 (125152627): rho guanine nucleotide exchange factor 1 isoform X1 [K12330]
  ARHGEF11 (125155319): rho guanine nucleotide exchange factor 11 isoform X1 [K12331]
  CCL5 (125151883): C-C motif chemokine 5 isoform X1 [K12499]
  STING1 (125161717): stimulator of interferon genes protein [K12654]
  125152172: C-C motif chemokine 4 [K12964]
  BAK1 (125166045): bcl-2 homologous antagonist/killer [K14021]
  125151584: C-C motif chemokine 2 [K14624]
  AKAP13 (125167800): A-kinase anchor protein 13 [K16529]
  NFATC2 (125161878): nuclear factor of activated T-cells, cytoplasmic 2 isoform X1 [K17332]
  NFATC3 (125152704): nuclear factor of activated T-cells, cytoplasmic 3 isoform X1 [K17333]
  NFATC4 (125168751): nuclear factor of activated T-cells, cytoplasmic 4 isoform X1 [K17334]
  ROCK2 (125158293): rho-associated protein kinase 2 isoform X1 [K17388; EC 2.7.11.39]
  E2F1 (125162284): transcription factor E2F1 isoform X1 [K17454]
  CGAS (125166755): cyclic GMP-AMP synthase [K17834; EC 2.7.7.86]
  PRKCB (125154310): protein kinase C beta type isoform X1 [K19662; EC 2.7.11.13]
  PRKCG (125153700): protein kinase C gamma type isoform X1 [K19663; EC 2.7.11.13]
  TAPBPL (125170016): tapasin-related protein isoform X1 [K28445]

Name of this pathway: Human cytomegalovirus infection - Prionailurus viverrinus (fishing cat)
KEGG pathway pviv05163
Class: Human Diseases > Infectious disease: viral
